UDP-alpha-D-glucuronate biosynthesis in Thermodesulfovibrio yellowstonii DSM 11347

Class: Nucleotide-sugar biosynthesis. Proteins placed by automatic annotation (unreviewed entries).

Sub-pathway: UDP-alpha-D-glucuronate from UDP-alpha-D-glucose
Step 1 of 1: UDP-glucose 6-dehydrogenase (EC 1.1.1.22). Genes: THEYE_A0998 (B5YKR5)
  UDP-alpha-D-glucose + 2 NAD(+) + H2O = UDP-alpha-D-glucuronate + 2 NADH + 3 H(+) [RHEA:23596]
